Organism: Ceratophyllum demersum
Source: MapMan bin assignment (PLAZA 5.0)

Genes assigned to this bin (2):
- CDE02G0002
- CDE01G0131

MapMan bin: Protein biosynthesis > ribosome biogenesis > small ribosomal subunit (SSU) > SSU processome > pre-40S ribosomal subunit nuclear assembly > UtpC module > assembly factor (RRP7)
Identifier: 17.1.3.2.1.4.2
Parent bin: Protein biosynthesis > ribosome biogenesis > small ribosomal subunit (SSU) > SSU processome > pre-40S ribosomal subunit nuclear assembly > UtpC module
